Organism: Pan troglodytes

Ligands in cell-cell communication lists:
1. CADM1: listed by ConnectomeDB2025; inferred from the human pair; PMID 15741237, 30131958
2. CADM2: listed by ConnectomeDB2025; inferred from the human pair; PMID 30131958
3. [this receptor]: listed by ConnectomeDB2025; inferred from the human pair; PMID 15741237, 30131958
4. CADM4: listed by ConnectomeDB2025; inferred from the human pair; PMID 30131958
5. NECTIN1: listed by ConnectomeDB2025; inferred from the human pair; PMID 15741237
6. NECTIN3: listed by ConnectomeDB2025; inferred from the human pair; PMID 15741237

Receptor: CADM3